Digestion of dietary lipid

Organism: Plasmodium falciparum
Source: Reactome R-PFA-192456; GO: lipid digestion (GO:0044241)

Inferred computationally, by protein orthology, from the curated human pathway; names of forms and residue numbers follow that pathway's proteins.

Evidence (PubMed): 11514232, 12454260

Part of: Digestion

Steps:

(1) LIPs hydrolyze TG to DAG and LCFA
Reaction: TAGs + H2O => H+ + LCFAs + DAGs
Compartment: extracellular region
Catalysed by: digestive LIPs, lipoprotein lipase activity (EC 3.1.1.34)
Where:
  TAGs = triglyceride
  LCFAs = long-chain fatty acid
  DAGs = diglyceride
  digestive LIPs = any of LIPF (PF3D7_1126600)
Evidence (PubMed): 10358049

Members (1): PF3D7_1126600